Organism: Sedimentitalea nanhaiensis. Proteins placed by automatic annotation (unreviewed entries).

Sub-pathway: UMP from uracil
Step 1 of 1: uracil phosphoribosyltransferase (EC 2.4.2.9). Genes: upp (SAMN05216236_12546, A0A1I7DB13)
  UMP + diphosphate = 5-phospho-alpha-D-ribose 1-diphosphate + uracil [RHEA:13017]

Pathway: UMP biosynthesis via salvage pathway (pyrimidine metabolism) in Sedimentitalea nanhaiensis.
